# mRNA surveillance pathway - Opisthorchis viverrini (Southeast Asian liver fluke)
KEGG pathway ovi03015
Organism: Opisthorchis viverrini (Southeast Asian liver fluke) (Eukaryotes > Animals > other Protostomes > Flatworms)
Derived from the reference map by orthology, which does not show that the pathway is active here.
Class: Genetic Information Processing > Translation

The mRNA surveillance pathway is a quality control mechanism that detects and degrades abnormal mRNAs. These pathways include nonsense-mediated mRNA decay (NMD), nonstop mRNA decay (NSD), and no-go decay (NGD). NMD is a mechanism that eliminates mRNAs containing premature translation-termination codons (PTCs). In vertebrates, PTCs trigger efficient NMD when located upstream of an exon junction complex (EJC). Upf3, together with Upf1 and Upf2, may signal the presence of the PTC to the 5'end of the transcript, resulting in decapping and rapid exonucleolytic digestion of the mRNA. In the NSD pathway, which targets mRNAs lacking termination codons, the ribosome is believed to translate through the 3' untranslated region and stall at the end of the poly(A) tail. NSD involves an eRF3-like protein, Ski7p, which is hypothesized to bind the empty A site of the ribosome and recruit the exosome to degrade the mRNA from the 3' end. NGD targets mRNAs with stalls in translation elongation for endonucleolytic cleavage in a process involving the Dom34 and Hbs1 proteins.

[Interactions and regulation (reference wiring, genes placed by orthology)]
  T265_10968 [NCBP1] binds T265_11300 [NCBP2].
  T265_04165 [NUDT21] binds T265_10894 [CPSF6_7].
  T265_11825 [CLP1] binds T265_06732 [PCF11].
  The complex of T265_11773 [FIP1L1] + T265_00534 [CPSF3] + T265_06603 [CPSF2] + T265_01349 [CPSF1] + T265_15517 [CPSF4] binds the complex of T265_04343 [PFS2] + T265_05487 [WDR82] + T265_00446 [PPP1C] group (T265_00446 [PPP1C], T265_02881 [PPP1C], T265_03762 [PPP1C], T265_05025 [PPP1C], T265_08568 [PPP1C], T265_10243 [PPP1C], T265_10500 [PPP1C], T265_12540 [PPP1C], T265_13111 [PPP1C], T265_13657 [PPP1C], T265_15333 [PPP1C], T265_15800 [PPP1C]).
  T265_09261 [SYMPK] binds the complex of T265_02688 [CSTF1] + T265_04793 [CSTF2] + T265_14748 [CSTF3].
  T265_04579 [MSI]/T265_09341 [MSI]/T265_12557 [MSI] binds T265_10323 [PABPC].
  T265_06846 [ETF1] binds the complex of T265_02354 [UPF2] + T265_15451 [UPF3].
  The complex of T265_02354 [UPF2] + T265_15451 [UPF3] binds T265_14962 [ERF3].
  T265_14962 [ERF3] binds T265_10323 [PABPC].
  T265_06209 [SMG1] binds T265_09555 [PPP2R1] group (T265_09555 [PPP2R1], T265_12690 [PPP2R1], T265_15075 [PPP2R1], T265_10138 [PPP2R2], T265_10978 [PPP2R2], T265_01951 [PPP2R3], T265_03736 [PPP2R3], T265_05701 [PPP2R5]) and T265_03684 [SMG7].
  T265_03684 [SMG7] binds T265_06752 [SMG5].
  T265_09555 [PPP2R1] group binds T265_06752 [SMG5] and T265_00468 [SMG6].
  T265_12486 [HBS1] binds T265_08609 [PELO].

[Genes]
  T265_00446: hypothetical protein [K06269; EC 3.1.3.16]
  T265_00468: hypothetical protein [K11124; EC 3.1.-.-]
  T265_00534: hypothetical protein [K14403; EC 3.1.27.-]
  T265_00997: hypothetical protein [K14323]
  T265_01122: hypothetical protein [K12876]
  T265_01304: hypothetical protein [K13025; EC 5.6.2.7]
  T265_01349: hypothetical protein [K14401]
  T265_01946: hypothetical protein [K18655; EC 5.6.2.7]
  T265_01951: hypothetical protein [K11583]
  T265_02354: hypothetical protein [K14327]
  T265_02688: hypothetical protein [K14406]
  T265_02881: hypothetical protein [K06269; EC 3.1.3.16]
  T265_02907: hypothetical protein [K14376; EC 2.7.7.19]
  T265_03246: hypothetical protein [K13114]
  T265_03684: hypothetical protein [K14409]
  T265_03736: hypothetical protein [K11583]
  T265_03762: hypothetical protein [K06269; EC 3.1.3.16]
  T265_03954: hypothetical protein [K18723]
  T265_04165: hypothetical protein [K14397]
  T265_04343: hypothetical protein [K15542]
  T265_04579: hypothetical protein [K14411]
  T265_04671: hypothetical protein [K12875]
  T265_04793: hypothetical protein [K14407]
  T265_05025: hypothetical protein [K06269; EC 3.1.3.16]
  T265_05487: hypothetical protein [K14962]
  T265_05701: hypothetical protein [K11584]
  T265_06209: hypothetical protein [K08873; EC 2.7.11.1]
  T265_06548: hypothetical protein [K14324]
  T265_06603: hypothetical protein [K14402]
  T265_06732: hypothetical protein [K14400]
  T265_06752: hypothetical protein [K11125]
  T265_06846: hypothetical protein [K03265]
  T265_06949: hypothetical protein [K12812; EC 5.6.2.7]
  T265_08568: hypothetical protein [K06269; EC 3.1.3.16]
  T265_08609: hypothetical protein [K06965]
  T265_09261: hypothetical protein [K06100]
  T265_09341: hypothetical protein [K14411]
  T265_09400: hypothetical protein [K14396]
  T265_09555: hypothetical protein [K03456]
  T265_09918: hypothetical protein [K14294]
  T265_10138: hypothetical protein [K04354]
  T265_10243: hypothetical protein [K06269; EC 3.1.3.16]
  T265_10323: hypothetical protein [K13126]
  T265_10500: hypothetical protein [K06269; EC 3.1.3.16]
  T265_10864: hypothetical protein [K13025; EC 5.6.2.7]
  T265_10894: hypothetical protein [K14398]
  T265_10968: hypothetical protein [K12882]
  T265_10978: hypothetical protein [K04354]
  T265_11153: hypothetical protein [K12877]
  T265_11300: hypothetical protein [K12883]
  T265_11773: hypothetical protein [K14405]
  T265_11825: hypothetical protein [K14399; EC 2.7.1.78]
  T265_12486: hypothetical protein [K14416]
  T265_12540: hypothetical protein [K06269; EC 3.1.3.16]
  T265_12557: hypothetical protein [K14411]
  T265_12690: hypothetical protein [K03456]
  T265_13111: hypothetical protein [K06269; EC 3.1.3.16]
  T265_13252: hypothetical protein [K23600]
  T265_13657: hypothetical protein [K06269; EC 3.1.3.16]
  T265_14223: hypothetical protein [K13098]
  T265_14748: hypothetical protein [K14408]
  T265_14962: hypothetical protein [K03267]
  T265_15075: hypothetical protein [K03456]
  T265_15170: hypothetical protein [K14284]
  T265_15313: hypothetical protein [K12881]
  T265_15333: hypothetical protein [K06269; EC 3.1.3.16]
  T265_15424: hypothetical protein [K23600]
  T265_15451: hypothetical protein [K14328]
  T265_15465: hypothetical protein [K00565; EC 2.1.1.56]
  T265_15517: hypothetical protein [K14404]
  T265_15800: hypothetical protein [K06269; EC 3.1.3.16]

[Related pathways]
  Nucleocytoplasmic transport; RNA degradation; Spliceosome
